L-tryptophan biosynthesis in Peribacillus saganii

Class: Amino-acid biosynthesis. Proteins placed by automatic annotation (unreviewed entries).

Sub-pathway: L-tryptophan from chorismate
Step 1 of 5: anthranilate synthase (EC 4.1.3.27). Genes: trpE (D0469_04035, A0A372LTR8)
  chorismate + L-glutamine = anthranilate + pyruvate + L-glutamate + H(+) [RHEA:21732]
Step 2 of 5: anthranilate phosphoribosyltransferase (EC 2.4.2.18). Genes: trpD (D0469_04045, A0A372LSG1)
  N-(5-phospho-beta-D-ribosyl)anthranilate + diphosphate = 5-phospho-alpha-D-ribose 1-diphosphate + anthranilate [RHEA:11768]
Step 3 of 5: phosphoribosylanthranilate isomerase (EC 5.3.1.24). Genes: trpF (D0469_04055, A0A372LTJ4)
  N-(5-phospho-beta-D-ribosyl)anthranilate = 1-(2-carboxyphenylamino)-1-deoxy-D-ribulose 5-phosphate [RHEA:21540]
Step 4 of 5: indole-3-glycerol-phosphate synthase (EC 4.1.1.48). Genes: trpC (D0469_04050, A0A372LSE4)
  1-(2-carboxyphenylamino)-1-deoxy-D-ribulose 5-phosphate + H(+) = (1S,2R)-1-C-(indol-3-yl)glycerol 3-phosphate + CO2 + H2O [RHEA:23476]
Step 5 of 5: tryptophan synthase (EC 4.2.1.20). Genes: trpB (D0469_17945, A0A372LEC9), trpA (D0469_17920, A0A372LG96), trpB (D0469_04060, A0A372LSD4), trpA (D0469_04065, A0A372LTJ5)
  (1S,2R)-1-C-(indol-3-yl)glycerol 3-phosphate + L-serine = D-glyceraldehyde 3-phosphate + L-tryptophan + H2O [RHEA:10532]
